Galactose metabolism in Cocos nucifera

Class: Carbohydrate metabolism. Proteins placed by automatic annotation (unreviewed entries).

Member: UDP-glucose 4-epimerase (EC 5.1.3.2). Genes: COCNU_06G005270 (A0A8K0IAF2), COCNU_08G006560 (A0A8K0II78), COCNU_14G003350 (A0A8K0IUB3), COCNU_07G006880 (A0A8K0N4W5)
  UDP-alpha-D-glucose = UDP-alpha-D-galactose [RHEA:22168]
